# Solute transport > primary active transport > V-type ATPase complex > peripheral V1 subcomplex > subunit G

Organism: Ceratophyllum demersum
Source: MapMan bin assignment (PLAZA 5.0)

Genes assigned to this bin (1):
- CDE07G1146

Identifier: 24.1.1.2.7
Parent bin: Solute transport > primary active transport > V-type ATPase complex > peripheral V1 subcomplex
